Biosynthesis of vancomycin group antibiotics - Pseudoxanthomonas japonensis
KEGG pathway pjp01055
Organism: Pseudoxanthomonas japonensis (Prokaryotes > Bacteria > other Gammaproteobacteria > Pseudoxanthomonas)
The steps and any description are KEGG's general ones. This genome's genes are matched to them by orthology.
Only part of this genome's gene assignments is listed here.
Class: Metabolism > Metabolism of terpenoids and polyketides

Reactions:
  dTDP-glucose => dTDP-4-oxo-6-deoxy-D-glucose. dTDP-glucose <=> dTDP-4-oxo-6-deoxy-D-glucose + H2O (R06513, EC 4.2.1.46). Catalysed by dTDP-glucose 4,6-dehydratase: rfbB (LAG73_03220).
